# Pantothenate and CoA biosynthesis - Persicobacter psychrovividus
KEGG pathway ppsv00770
Organism: Persicobacter psychrovividus (Prokaryotes > Bacteria > Bacteroidota > Persicobacter)
The steps and any description are KEGG's general ones. This genome's genes are matched to them by orthology.
Class: Metabolism > Metabolism of cofactors and vitamins

Coenzyme A biosynthesis, pantothenate => CoA (module M00120, complete in this genome):
1. Pantothenate => D-4'-Phosphopantothenate. ATP + Pantothenate <=> ADP + D-4'-Phosphopantothenate (R03018, EC 2.7.1.33). Catalysed by type III pantothenate kinase: coaX (PEPS_02830); type II pantothenate kinase: coaW (PEPS_40360).
2. D-4'-Phosphopantothenate => (R)-4'-Phosphopantothenoyl-L-cysteine. CTP + D-4'-Phosphopantothenate + L-Cysteine <=> CMP + Diphosphate + (R)-4'-Phosphopantothenoyl-L-cysteine (R04231, EC 6.3.2.5). Catalysed by phosphopantothenoylcysteine decarboxylase / phosphopantothenate---cysteine ligase: PEPS_26980.
3. (R)-4'-Phosphopantothenoyl-L-cysteine => Pantetheine 4'-phosphate. (R)-4'-Phosphopantothenoyl-L-cysteine <=> Pantetheine 4'-phosphate + CO2 (R03269, EC 4.1.1.36). Catalysed by phosphopantothenoylcysteine decarboxylase / phosphopantothenate---cysteine ligase: PEPS_26980.
4. Pantetheine 4'-phosphate <=> Dephospho-CoA. ATP + Pantetheine 4'-phosphate <=> Diphosphate + Dephospho-CoA (R03035, EC 2.7.7.3). Catalysed by pantetheine-phosphate adenylyltransferase: coaD (PEPS_12150).
5. Dephospho-CoA => CoA. ATP + Dephospho-CoA <=> ADP + CoA (R00130, EC 2.7.1.24). Catalysed by dephospho-CoA kinase: coaE (PEPS_02800).

Pantothenate biosynthesis, valine/L-aspartate => pantothenate (module M00119, partly present):
1. L-Valine <=> 3-Methyl-2-oxobutanoic acid. L-Valine + 2-Oxoglutarate <=> 3-Methyl-2-oxobutanoic acid + L-Glutamate (R01214, EC 2.6.1.42). Catalysed by branched-chain amino acid aminotransferase: ilvK (PEPS_06030), PEPS_15920.
2. 3-Methyl-2-oxobutanoic acid => 2-Dehydropantoate. 5,10-Methylenetetrahydrofolate + 3-Methyl-2-oxobutanoic acid + H2O <=> Tetrahydrofolate + 2-Dehydropantoate (R01226, EC 2.1.2.11). Catalysed by 3-methyl-2-oxobutanoate hydroxymethyltransferase: panB (PEPS_00130).
3. 2-Dehydropantoate <=> (R)-Pantoate. Reaction R02472. No gene is listed for this step.
4. New starting compound: L-Aspartate => beta-Alanine. L-Aspartate <=> beta-Alanine + CO2 (R00489, EC 4.1.1.11). Catalysed by aspartate 1-decarboxylase: panD (PEPS_25390).
5. (R)-Pantoate + beta-Alanine => Pantothenate. ATP + (R)-Pantoate + beta-Alanine <=> AMP + Diphosphate + Pantothenate (R02473, EC 6.3.2.1). Catalysed by pantoate--beta-alanine ligase: panC (PEPS_25380).

Further reactions:
Acyl-carrier protein => Pantetheine 4'-phosphate + Apo-[acyl-carrier protein]. Acyl-carrier protein + H2O <=> Pantetheine 4'-phosphate + Apo-[acyl-carrier protein] (R01623, EC 3.1.4.14). Catalysed by acyl carrier protein phosphodiesterase: PEPS_09250.
Pyruvate => (S)-2-Acetolactate. (S)-2-Acetolactate + CO2 <=> 2 Pyruvate (R00226, EC 2.2.1.6). Catalysed by acetolactate synthase I/II/III large subunit: ilvB (PEPS_18370); acetolactate synthase I/III small subunit: ilvH (PEPS_18380).
(S)-2-Acetolactate => (R)-2,3-Dihydroxy-3-methylbutanoate. (R)-2,3-Dihydroxy-3-methylbutanoate + NADP+ <=> (S)-2-Acetolactate + NADPH + H+ (R04439, EC 1.1.1.86). Catalysed by ketol-acid reductoisomerase: PEPS_18390.
(R)-2,3-Dihydroxy-3-methylbutanoate => 3-Methyl-2-oxobutanoic acid. (R)-2,3-Dihydroxy-3-methylbutanoate <=> 3-Methyl-2-oxobutanoic acid + H2O (R04441, EC 4.2.1.9). Catalysed by dihydroxy-acid dehydratase: ilvD (PEPS_18360).
Pantetheine => Pantetheine 4'-phosphate. ATP + Pantetheine <=> ADP + Pantetheine 4'-phosphate (R02971, EC 2.7.1.33). Catalysed by type III pantothenate kinase: coaX; type II pantothenate kinase: coaW.
N-((R)-Pantothenoyl)-L-cysteine => (R)-4'-Phosphopantothenoyl-L-cysteine. ATP + N-((R)-Pantothenoyl)-L-cysteine <=> ADP + (R)-4'-Phosphopantothenoyl-L-cysteine (R04391, EC 2.7.1.33). Catalysed by type III pantothenate kinase: coaX; type II pantothenate kinase: coaW.

Modules complete in this genome:
Valine/isoleucine biosynthesis, pyruvate => valine / 2-oxobutanoate => isoleucine (M00019)
Coenzyme A biosynthesis, pantothenate => CoA (M00120)
